Pathway: ECM-receptor interaction - Venturia canescens
KEGG pathway vcan04512
Organism: Venturia canescens (Eukaryotes > Animals > Insects > Hymenoptera)
The steps and any description are KEGG's general ones. This genome's genes are matched to them by orthology.
Class: Environmental Information Processing > Signaling molecules and interaction

[Interactions and regulation (reference wiring, genes placed by orthology)]
* Col4a1 group (Col4a1, vkg, 122406500 [COL2A], 122411002 [COL4A], 122412097 [COL9A]) activates mys/122416501 [ITGB1].
* LanB2 group (LanB2, LanB1, wb, LanA) activates mys/122416501 [ITGB1].
* Col4a1 group activates mys/122416501 [ITGB1].
* LanB2 group activates mys/122416501 [ITGB1].
* LanB2 group activates mys/122416501 [ITGB1].
* Tsp activates mys/122416501 [ITGB1].
* Col4a1 group activates mys/122416501 [ITGB1].
* Col4a1 group activates mys/122416501 [ITGB1].
* LanB2 group activates mys/122416501 [ITGB1].
* LanB2 group activates 122411140 [SV2] group (122411140 [SV2], 122412057 [SV2], 122412987 [SV2], 122415248 [SV2], 122417443 [SV2], 122419130 [SV2], 122419141 [SV2], 122419154 [SV2]).
* Col4a1 group activates mys/122416501 [ITGB1].
* Col4a1 group activates mys/122416501 [ITGB1].
* LanB2 group activates mys/122416501 [ITGB1].
* LanB2 group activates Dg.
* LanB2 group activates the complex of mew + mys/122416501 [ITGB1].

[Genes]
* 122406500: collagen alpha-1(I) chain-like [K19719]
* 122411002: collagen alpha-2(IV) chain-like isoform X1 [K06237]
* Col4a1 (122411746): collagen alpha-1(IV) chain [K06237]
* vkg (122411747): collagen alpha-1(IV) chain-like [K06237]
* 122412097: collagen alpha-2(IX) chain-like isoform X1 [K08131]
* wb (122408530): laminin subunit alpha-1 [K05637]
* LanA (122405605): laminin subunit alpha [K06240]
* LanB1 (122414647): laminin subunit beta-1 [K05636]
* LanB2 (122417293): laminin subunit gamma-1 [K05635]
* Tsp (122411796): cartilage oligomeric matrix protein [K04659]
* mew (122409500): integrin alpha-PS1 isoform X1 [K06583]
* 122408707: integrin alpha-8-like [K06584]
* mys (122410946): integrin beta-PS [K05719]
* 122416501: integrin beta-PS-like [K05719]
* 122411140: synaptic vesicle glycoprotein 2B-like [K06258]
* 122412057: synaptic vesicle glycoprotein 2B isoform X1 [K06258]
* 122412987: synaptic vesicle glycoprotein 2B-like isoform X1 [K06258]
* 122415248: synaptic vesicle glycoprotein 2B-like [K06258]
* 122417443: synaptic vesicle glycoprotein 2C-like isoform X1 [K06258]
* 122419130: synaptic vesicle glycoprotein 2B-like isoform X1 [K06258]
* 122419141: synaptic vesicle glycoprotein 2B-like isoform X1 [K06258]
* 122419154: synaptic vesicle glycoprotein 2B-like [K06258]
* Dg (122411803): dystroglycan isoform X1 [K06265]
